One subsystem of AGORA2 Microbacterium gubbeenense DSM 15944, a genome-scale metabolic model of Microbacterium gubbeenense DSM 15944, version 2.01: 4 reactions and 5 genes.
Reactions are grouped by the subsystem they have in other AGORA2 strains.

- ATP + L-cysteine + 1-deoxy-D-xylulose 5-phosphate + L-tyrosine → 4-Hydroxy-benzyl alcohol + 4-Methyl-5-(2-phosphoethyl)-thiazole + L-alanine + AMP + Carbon dioxide + Water + proton + Diphosphate in the cytoplasm. thiazole phosphate synthesis, encoded by g.207197.CDS.1188 and unknown genes and (g.207197.CDS.1978 or g.207197.CDS.1518) and unknown gene.
- ATP + Thiamin → AMP + proton + Thiamine diphosphate in the cytoplasm. Thiamin Pyrophosphokinase (Ec 2.7.6.2), no gene assigned.
- Water + Thiamin → 4-Amino-5-hydroxymethyl-2-methylpyrimidine + 4-Methyl-5-(2-hydroxyethyl)-thiazole + proton in the cytoplasm. thiaminase (EC 3.5.99.2), encoded by g.207197.CDS.752.
- ATP + Thiamin monophosphate → ADP + Thiamine diphosphate in the cytoplasm. thiamine-phosphate kinase (EC 2.7.4.16), encoded by g.207197.CDS.537.

Genes: g.207197.CDS.1188, g.207197.CDS.1978, g.207197.CDS.1518, g.207197.CDS.752, g.207197.CDS.537

Subsystem: Thiamine metabolism